EMBL GEMs Hymenobacter aerophilus DSM 13606: Alternate Carbon Metabolism
Organism: Hymenobacter aerophilus DSM 13606
72 reactions and 45 genes.
The model file names no subsystems; reactions are grouped by the subsystem or pathway that their identifiers have in BiGG, VMH, KEGG or MetaCyc, so a group may be only a fragment of its pathway.

1. 5-dehydro-D-gluconate reductase (5DGLCNR), EC 1.1.1.69
   5-Dehydro-D-gluconate + H+ + NADPH ⇌ D-Gluconate + NADP+  (cytosol)
   Genes: WP_019948054.1

2. Arabinose-5-phosphate isomerase (A5PISO), EC 5.3.1.13
   D-Ribulose 5-phosphate ⇌ D-Arabinose 5-phosphate  (cytosol)
   Genes: WP_026351350.1

3. N-acetylmuramate 6-phosphate hydrolase (ACM6PH), EC 4.2.1.126
   N-acetylmuramate 6-phosphate + H2O → N-Acetyl-D-glucosamine 6-phosphate + D-Lactate  (cytosol)
   Genes: WP_019948454.1

4. N-acetylmannosamine 6-phosphate epimerase (AMANAPEr), EC 5.1.3.9
   N-Acetyl-D-mannosamine 6-phosphate ⇌ N-Acetyl-D-glucosamine 6-phosphate  (cytosol)

5. N-Acetylneuraminate lyase (ACNML), EC 4.1.3.3
   N-Acetylneuraminate → N-Acetyl-D-mannosamine + Pyruvate  (cytosol)

6. N-acetyl-D-mannosamine kinase (AMANK), EC 2.7.1.60
   N-Acetyl-D-mannosamine + ATP → N-Acetyl-D-mannosamine 6-phosphate + ADP + H+  (cytosol)

7. Aldehyde dehydrogenase (butanal, NAD) (ALDD4)
   Butanal + H2O + NAD+ → Butyrate (n-C4:0) + 2 H+ + NADH  (cytosol)
   Genes: WP_019946570.1

8. Butyraldehyde:ferredoxin oxidoreductase (BUTAFDOR)
   Butanal + H2O + Ferredoxin (oxidized form 4:2) ⇌ Butyrate (n-C4:0) + 3 H+ + Ferredoxin (reduced form 4:2)  (cytosol)

9. 3-methyl-2-oxopentanoate dehydrogenase (ferredoxin) (VOR3b)
   (S)-3-Methyl-2-oxopentanoate + CoA + Ferredoxin (oxidized form 4:2) ⇌ CO2 + H+ + 2-Methylbutanoyl-CoA + Ferredoxin (reduced form 4:2)  (cytosol)

10. L-fucose isomerase (ARABDI), EC 5.3.1.3
   D Arabinose ⇌ D-Ribulose  (cytosol)
   Genes: WP_026351178.1

11. L-arabinose isomerase (ARAI), EC 5.3.1.4
   L-Arabinose ⇌ L-Ribulose  (cytosol)

12. L-ribulokinase (L-ribulose) (RBK_L1), EC 2.7.1.16
   ATP + L-Ribulose → ADP + H+ + L-Ribulose 5-phosphate  (cytosol)
   Genes: WP_019948594.1

13. L-ribulose-phosphate 4-epimerase (RBP4E), EC 5.1.3.4
   L-Ribulose 5-phosphate ⇌ D-Xylulose 5-phosphate  (cytosol)

14. Cytidine hydrolase (CYTDH), EC 3.2.2.8
   Cytidine + H2O → Cytosine + D-Ribose  (cytosol)

15. Ribokinase (RBK), EC 2.7.1.15
   ATP + D-Ribose → ADP + H+ + Alpha-D-Ribose 5-phosphate  (cytosol)
   Genes: WP_019949748.1

16. Deoxyribokinase (DRBK), EC 2.7.1.15
   ATP + Deoxyribose → 2-Deoxy-D-ribose 5-phosphate + ADP + H+  (cytosol)
   Genes: WP_019949748.1

17. Deoxyribose-phosphate aldolase (DRPA), EC 4.1.2.4
   2-Deoxy-D-ribose 5-phosphate → Acetaldehyde + Glyceraldehyde 3-phosphate  (cytosol)
   Genes: WP_019947488.1

18. Aldehyde dehydrogenase (acetaldehyde, NAD) (ALDD2x), EC 1.2.1.5
   Acetaldehyde + H2O + NAD+ → Acetate + 2 H+ + NADH  (cytosol)
   Genes: WP_019946570.1 or WP_019947494.1 or WP_019948958.1

19. Tagatose-bisphosphate aldolase (TGBPA), EC 4.1.2.40
   D-Tagatose 1,6-biphosphate ⇌ Dihydroxyacetone phosphate + Glyceraldehyde 3-phosphate  (cytosol)

20. Glycerol-3-phosphate dehydrogenase (NADP) (G3PD2), EC 1.1.1.94
   Glycerol 3-phosphate + NADP+ ⇌ Dihydroxyacetone phosphate + H+ + NADPH  (cytosol)
   Genes: WP_033425864.1

21. D(-)-tartrate dehydratase (DTARTD), EC 4.2.1.81
   D-tartrate → H2O + Oxaloacetate  (cytosol)
   Genes: WP_019948550.1

22. Glucosamine-6-phosphate deaminase (G6PDA), EC 3.5.99.6
   D-Glucosamine 6-phosphate + H2O → D-Fructose 6-phosphate + Ammonium  (cytosol)
   Genes: WP_019947887.1

23. Mannose-6-phosphate isomerase (MAN6PI), EC 5.3.1.8
   D-Mannose 6-phosphate ⇌ D-Fructose 6-phosphate  (cytosol)
   Genes: WP_019948923.1 or WP_019949519.1

24. Aldose-1-epimerase (GALM2pp), EC 5.1.3.3
   Beta D-Galactose → D-Galactose  (periplasm)
   Genes: WP_019949152.1

25. A-galactosidase (melibiose) (GALS3), EC 3.2.1.22
   H2O + Melibiose → D-Galactose + D-Glucose  (cytosol)
   Genes: WP_019948848.1

26. Galactokinase (GALKr), EC 2.7.1.6
   ATP + D-Galactose ⇌ ADP + Alpha-D-Galactose 1-phosphate + H+  (cytosol)

27. Xylose isomerase (XYLI2), EC 5.3.1.5
   D-Glucose ⇌ D-Fructose  (cytosol)

28. Hexokinase (D-fructose:ATP) (HEX7), EC 2.7.1.4
   ATP + D-Fructose → ADP + D-Fructose 6-phosphate + H+  (cytosol)
   Genes: WP_033426272.1

29. Galactitol-1-phosphate dehydrogenase (GLTPD), EC 1.1.1.251, 1.1.1.
   Galactitol 1-phosphate + NAD+ ⇌ H+ + NADH + D-Tagatose 6-phosphate  (cytosol)

30. Phosphofructokinase (PFK_2), EC 2.7.1.56
   ATP + D-Tagatose 6-phosphate → ADP + H+ + D-Tagatose 1,6-biphosphate  (cytosol)
   Genes: WP_019947454.1 or WP_019949302.1

31. 3-hydroxyadipyl-CoA dehydrogenase (NAD+) (HADPCOADH3), EC 1.1.1.35
   (3S)-3-Hydroxyadipyl-CoA + NAD+ ⇌ H+ + NADH + 3-Oxoadipyl-CoA  (cytosol)
   Genes: WP_019946954.1 or WP_019948720.1

32. Hydroxypyruvate reductase (NADH) (HPYRRx), EC 1.1.1.81
   H+ + Hydroxypyruvate + NADH → (R)-Glycerate + NAD+  (cytosol)
   Genes: WP_019948113.1

33. Ketoinositol reductase (INOSR)
   Myo-Inositol + NADP+ ⇌ H+ + NADPH + 2-Inosose  (cytosol)

34. Lactaldehyde dehydrogenase (LCADi), EC 1.2.1.22
   H2O + L-Lactaldehyde + NAD+ → 2 H+ + L-Lactate + NADH  (cytosol)
   Genes: WP_019946570.1

35. Lacaldehyde reductase (S-propane-1,2-diol forming) (LCARS), EC 1.1.1.77
   H+ + L-Lactaldehyde + NADH ⇌ (S)-Propane-1,2-diol + NAD+  (cytosol)
   Genes: WP_019946570.1

36. Methylmalonyl-CoA mutase (MMM)
   Succinyl-CoA → (S)-Methylmalonyl-CoA  (cytosol)
   Genes: WP_019949175.1 or WP_019949176.1

37. Methylmalonyl-CoA decarboxylase (MMCD), EC 4.1.1.9
   H+ + (S)-Methylmalonyl-CoA → CO2 + Propanoyl-CoA  (cytosol)

38. Phosphate acetyltransferase (PTA2), EC 2.3.1.8
   Phosphate + Propanoyl-CoA → CoA + Propanoyl phosphate  (cytosol)
   Genes: WP_019947829.1

39. Propionate kinase (PPAKr), EC 2.7.2.15
   ADP + Propanoyl phosphate ⇌ ATP + Propionate (n-C3:0)  (cytosol)
   Genes: WP_019947913.1

40. Acetate-CoA ligase (ADP-forming) (ACCOAL), EC 6.2.1.13
   ATP + CoA + Propionate (n-C3:0) → ADP + Phosphate + Propanoyl-CoA  (cytosol)
   Genes: WP_019949355.1

41. Methylmalonyl-CoA epimerase (MME), EC 5.1.99.1
   (R)-Methylmalonyl-CoA ⇌ (S)-Methylmalonyl-CoA  (cytosol)
   Genes: WP_019948350.1

42. Methylmalonyl-CoA mutase (MMM2), EC 5.4.99.2
   Succinyl-CoA → (R)-Methylmalonyl-CoA  (cytosol)
   Genes: WP_019949175.1 or WP_019949176.1

43. Phenylacetate-CoA ligase (PACCOAL), EC 6.2.1.30
   ATP + CoA + Phenylacetic acid → AMP + Phenylacetyl-CoA + Diphosphate  (cytosol)

44. Phosphoglycolate phosphatase (PGLYCP), EC 3.1.3.18
   2-Phosphoglycolate + H2O → Glycolate + Phosphate  (cytosol)
   Genes: WP_019946261.1

45. Phosphoglucomutase (PGMT), EC 5.4.2.5
   D-Glucose 1-phosphate ⇌ D-Glucose 6-phosphate  (cytosol)
   Genes: WP_019946536.1 or WP_019947824.1 or WP_019949264.1

46. Alpha,alpha-trehalose-phosphate synthase (UDP-forming) (TRE6PS), EC 2.4.1.15
   D-Glucose 6-phosphate + UDPglucose → H+ + Alpha,alpha'-Trehalose 6-phosphate + UDP  (cytosol)
   Genes: WP_019948161.1

47. Trehalose-6-phosphate hydrolase (TRE6PH), EC 3.2.1.93
   H2O + Alpha,alpha'-Trehalose 6-phosphate → D-Glucose 6-phosphate + D-Glucose  (cytosol)
   Genes: WP_019948231.1 or WP_019948965.1 or WP_019948967.1

48. Phosphomannomutase (PMANM), EC 5.4.2.8
   D-Mannose 1-phosphate ⇌ D-Mannose 6-phosphate  (cytosol)
   Genes: WP_019948838.1 or WP_019949078.1

49. Sucrose hydrolyzing enzyme (SUCR), EC 3.2.1.48
   H2O + Sucrose → D-Fructose + D-Glucose  (cytosol)
   Genes: WP_019948967.1

50. UDPglucose 4-epimerase (UDPG4E), EC 5.1.3.2
   UDPglucose ⇌ UDPgalactose  (cytosol)
   Genes: WP_019946842.1 or WP_019946895.1 or WP_019949289.1

51. Xylose isomerase (XYLI1), EC 5.3.1.5
   D-Xylose ⇌ D-Xylulose  (cytosol)

52. Xylulokinase (XYLK), EC 2.7.1.17
   ATP + D-Xylulose → ADP + H+ + D-Xylulose 5-phosphate  (cytosol)
   Genes: WP_019948594.1

53. L-xylulokinase (XYLK2), EC 2.7.1.53
   ATP + L-Xylulose → ADP + H+ + L-Xylulose 5-phosphate  (cytosol)
   Genes: WP_019948594.1

54. L-xylulose 5-phosphate 3-epimerase (X5PL3E), EC 5.1.3.22
   L-Xylulose 5-phosphate → L-Ribulose 5-phosphate  (cytosol)

55. Amylomaltase (maltotriose) (AMALT1), EC 2.4.1.25
   Maltose + Maltotriose → D-Glucose + Maltotetraose  (cytosol)
   Genes: WP_019946818.1

56. Amylomaltase (maltotetraose) (AMALT2), EC 2.4.1.25
   Maltose + Maltotetraose → D-Glucose + Maltopentaose  (cytosol)
   Genes: WP_019946818.1

57. Amylomaltase (maltopentaose) (AMALT3), EC 2.4.1.25
   Maltose + Maltopentaose → D-Glucose + Maltohexaose  (cytosol)
   Genes: WP_019946818.1

58. Amylomaltase (maltohexaose) (AMALT4), EC 2.4.1.25
   Maltose + Maltohexaose → D-Glucose + Maltoheptaose  (cytosol)
   Genes: WP_019946818.1

59. Maltodextrin glucosidase (maltoheptaose) (MLTG5), EC 3.2.1.20
   H2O + Maltoheptaose → D-Glucose + Maltohexaose  (cytosol)
   Genes: WP_019948848.1 or WP_019948967.1

60. Maltodextrin glucosidase (maltohexaose) (MLTG4), EC 3.2.1.20
   H2O + Maltohexaose → D-Glucose + Maltopentaose  (cytosol)
   Genes: WP_019948848.1 or WP_019948967.1

61. Maltodextrin glucosidase (maltopentaose) (MLTG3), EC 3.2.1.74
   H2O + Maltopentaose → D-Glucose + Maltotetraose  (cytosol)
   Genes: WP_019948848.1 or WP_019948967.1

62. Maltodextrin glucosidase (maltotetraose) (MLTG2)
   H2O + Maltotetraose → D-Glucose + Maltotriose  (cytosol)
   Genes: WP_019948848.1 or WP_019948967.1

63. Maltodextrin glucosidase (maltotriose) (MLTG1), EC 3.2.1.20
   H2O + Maltotriose → D-Glucose + Maltose  (cytosol)
   Genes: WP_019948848.1 or WP_019948967.1

64. Maltose trehalose isomerase (MTI), EC 5.4.99.16
   Trehalose ⇌ Maltose  (cytosol)
   Genes: WP_019948967.1 or WP_019949555.1

65. Maltooligosyltrehalose synthase (maltotetraose) (MOTS1)
   Maltotetraose → Maltosyltrehalose  (cytosol)

66. Maltooligosyltrehalose trehalohydrolase (maltosyltrehalose) (MOTH1)
   H2O + Maltosyltrehalose → Maltose + Trehalose  (cytosol)
   Genes: WP_019948617.1

67. Maltooligosyltrehalose synthase (maltopentaose) (MOTS2)
   Maltopentaose → Maltotriosyltrehalose  (cytosol)

68. Maltooligosyltrehalose trehalohydrolase (maltotriosyltrehalose) (MOTH2)
   H2O + Maltotriosyltrehalose → Maltotriose + Trehalose  (cytosol)
   Genes: WP_019948617.1

69. Maltooligosyltrehalose synthase (maltohexaose) (MOTS3)
   Maltohexaose → Maltotetraosyltrehalose  (cytosol)

70. Maltooligosyltrehalose trehalohydrolase (maltotetraosyltrehalose) (MOTH3)
   H2O + Maltotetraosyltrehalose → Maltotetraose + Trehalose  (cytosol)
   Genes: WP_019948617.1

71. Maltooligosyltrehalose synthase (maltoheptaose) (MOTS4)
   Maltoheptaose → Maltopentaosyltrehalose  (cytosol)

72. Maltooligosyltrehalose trehalohydrolase (maltopentaosyltrehalose) (MOTH4)
   H2O + Maltopentaosyltrehalose → Maltopentaose + Trehalose  (cytosol)
   Genes: WP_019948617.1

Genes: WP_019948054.1, WP_026351350.1, WP_019949355.1, WP_019948454.1, WP_019946570.1, WP_019947494.1, WP_019948958.1, WP_019946818.1, WP_026351178.1, WP_019949748.1, WP_019947488.1, WP_019948550.1, WP_033425864.1, WP_019947887.1, WP_019949152.1, WP_019948848.1, WP_019946954.1, WP_019948720.1, WP_033426272.1, WP_019948113.1, WP_019948923.1, WP_019949519.1, WP_019948967.1, WP_019948350.1, WP_019949175.1, WP_019949176.1, WP_019948617.1, WP_019949555.1, WP_019947454.1, WP_019949302.1, WP_019946261.1, WP_019946536.1, WP_019947824.1, WP_019949264.1, WP_019948838.1, WP_019949078.1, WP_019947913.1, WP_019947829.1, WP_019948594.1, WP_019948231.1, WP_019948965.1, WP_019948161.1, WP_019946842.1, WP_019946895.1, WP_019949289.1